EMBL GEMs Paenibacillus curdlanolyticus YK9: Purine and Pyrimidine Biosynthesis
Organism: Paenibacillus curdlanolyticus YK9
22 reactions and 25 genes.
The model file names no subsystems; reactions are grouped by the subsystem or pathway that their identifiers have in BiGG, VMH, KEGG or MetaCyc, so a group may be only a fragment of its pathway.

1. Adenylosuccinate synthase (ADSS), EC 6.3.4.4
   L-Aspartate + GTP + IMP -> N6-(1,2-Dicarboxyethyl)-AMP + GDP + 2 H+ + Phosphate  (cytosol)
   Genes: WP_006038254.1 or WP_006039592.1

2. Adenylsuccinate lyase (ADSL1r), EC 4.3.2.2
   N6-(1,2-Dicarboxyethyl)-AMP <-> AMP + Fumarate  (cytosol)
   Genes: WP_006038652.1

3. Adenylosuccinate lyase (ADSL2r), EC 4.3.2.2
   (S)-2-[5-Amino-1-(5-phospho-D-ribosyl)imidazole-4-carboxamido]succinate <-> 5-Amino-1-(5-Phospho-D-ribosyl)imidazole-4-carboxamide + Fumarate  (cytosol)
   Genes: WP_006038652.1

4. Phosphoribosylaminoimidazolecarboxamide formyltransferase (AICART), EC 2.1.2.3
   10-Formyltetrahydrofolate + 5-Amino-1-(5-Phospho-D-ribosyl)imidazole-4-carboxamide <-> 5-Formamido-1-(5-phospho-D-ribosyl)imidazole-4-carboxamide + 5,6,7,8-Tetrahydrofolate  (cytosol)
   Genes: WP_006036732.1 or WP_006038644.1

5. IMP cyclohydrolase (IMPC), EC 3.5.4.10
   H2O + IMP <-> 5-Formamido-1-(5-phospho-D-ribosyl)imidazole-4-carboxamide  (cytosol)
   Genes: WP_006036732.1

6. Phosphoribosylglycinamide formyltransferase (GARFT), EC 2.1.2.2
   10-Formyltetrahydrofolate + N1-(5-Phospho-D-ribosyl)glycinamide <-> N2-Formyl-N1-(5-phospho-D-ribosyl)glycinamide + H+ + 5,6,7,8-Tetrahydrofolate  (cytosol)
   Genes: WP_006038645.1

7. Aspartate carbamoyltransferase (ASPCT), EC 2.1.3.2
   L-Aspartate + Carbamoyl phosphate -> N-Carbamoyl-L-aspartate + H+ + Phosphate  (cytosol)
   Genes: WP_006036375.1

8. Dihydroorotase (DHORTS), EC 3.5.2.3
   (S)-Dihydroorotate + H2O <-> N-Carbamoyl-L-aspartate + H+  (cytosol)
   Genes: WP_006036376.1 or WP_006038241.1

9. CTP synthase (glutamine) (CTPS2), EC 6.3.4.2
   ATP + L-Glutamine + H2O + UTP -> ADP + CTP + L-Glutamate + 2 H+ + Phosphate  (cytosol)
   Genes: WP_006039630.1

10. Dihydoorotic acid dehydrogenase (quinone8) (DHORD2)
   (S)-Dihydroorotate + Ubiquinone-8 -> Orotate + Ubiquinol-8  (cytosol)
   Genes: WP_083814057.1

11. Orotate phosphoribosyltransferase (ORPT), EC 2.4.2.10
   Orotidine 5'-phosphate + Diphosphate <-> Orotate + 5-Phospho-alpha-D-ribose 1-diphosphate  (cytosol)
   Genes: WP_006036380.1 or WP_006038561.1

12. Glutamine phosphoribosyldiphosphate amidotransferase (GLUPRT), EC 2.4.2.14
   L-Glutamine + H2O + 5-Phospho-alpha-D-ribose 1-diphosphate -> L-Glutamate + Diphosphate + 5-Phospho-beta-D-ribosylamine  (cytosol)
   Genes: WP_006038647.1

13. Phosphoribosylglycinamide synthase (PRAGSr), EC 6.3.4.13
   ATP + Glycine + 5-Phospho-beta-D-ribosylamine <-> ADP + N1-(5-Phospho-D-ribosyl)glycinamide + H+ + Phosphate  (cytosol)
   Genes: WP_006038643.1

14. GAR transformylase-T (GART), EC 2.1.2.-
   ATP + Formate + N1-(5-Phospho-D-ribosyl)glycinamide -> ADP + N2-Formyl-N1-(5-phospho-D-ribosyl)glycinamide + H+ + Phosphate  (cytosol)
   Genes: WP_006036703.1 or WP_006039936.1

15. Dihydroorotic acid (menaquinone-8) (DHORD5)
   (S)-Dihydroorotate + Menaquinone 8 -> Menaquinol 8 + Orotate  (cytosol)
   Genes: WP_083814057.1

16. Dihydoorotic acid dehydrogenase  irreversible (DHORDi), EC 1.3.99.11
   (S)-Dihydroorotate + O2 -> Hydrogen peroxide + Orotate  (cytosol)
   Genes: WP_083814057.1

17. IMP dehydrogenase (IMPD), EC 1.1.1.205
   H2O + IMP + Nicotinamide adenine dinucleotide -> H+ + Nicotinamide adenine dinucleotide - reduced + Xanthosine 5'-phosphate  (cytosol)
   Genes: WP_006037105.1 or WP_006038101.1

18. GMP synthase (GMPS2), EC 6.3.5.2
   ATP + L-Glutamine + H2O + Xanthosine 5'-phosphate -> AMP + L-Glutamate + GMP + 2 H+ + Diphosphate  (cytosol)
   Genes: WP_006038669.1 or WP_006039875.1

19. Guanylate kinase  GMPdATP (GK2), EC 2.7.4.8
   DATP + GMP <-> DADP + GDP  (cytosol)
   Genes: WP_040711339.1

20. Orotidine-5'-phosphate decarboxylase (OMPDC), EC 4.1.1.23
   H+ + Orotidine 5'-phosphate -> CO2 + UMP  (cytosol)
   Genes: WP_006038561.1 or WP_083814061.1

21. Phosphoribosylaminoimidazole synthase (PRAIS), EC 6.3.3.1
   ATP + 2-(Formamido)-N1-(5-phospho-D-ribosyl)acetamidine -> ADP + 5-amino-1-(5-phospho-D-ribosyl)imidazole + 2 H+ + Phosphate  (cytosol)
   Genes: WP_006038646.1

22. Phosphoribosylaminoimidazolesuccinocarboxamide synthase (PRASCSi), EC 6.3.2.6
   5-amino-1-(5-phospho-D-ribosyl)imidazole-4-carboxylate + L-Aspartate + ATP -> (S)-2-[5-Amino-1-(5-phospho-D-ribosyl)imidazole-4-carboxamido]succinate + ADP + H+ + Phosphate  (cytosol)
   Genes: WP_006038651.1

Genes: WP_006038652.1, WP_006038254.1, WP_006039592.1, WP_006036732.1, WP_006038644.1, WP_006036375.1, WP_006039630.1, WP_083814057.1, WP_006036376.1, WP_006038241.1, WP_006038645.1, WP_006036703.1, WP_006039936.1, WP_040711339.1, WP_006038647.1, WP_006038669.1, WP_006039875.1, WP_006037105.1, WP_006038101.1, WP_006038561.1, WP_083814061.1, WP_006036380.1, WP_006038643.1, WP_006038646.1, WP_006038651.1